Diglucosyl-diacylglycerol biosynthesis in Bacillus zhangzhouensis

Class: Glycolipid metabolism. Proteins placed by automatic annotation (unreviewed entries).

Member: diglucosyl diacylglycerol synthase (1,6-linking) (EC 2.4.1.315). Genes: ugtP (BA70_13790, A0A081LDS1)
  a 1,2-diacyl-3-O-(beta-D-glucopyranosyl)-sn-glycerol + UDP-alpha-D-glucose = a 1,2-diacyl-3-O-(beta-D-Glc-(1->6)-beta-D-Glc)-sn-glycerol + UDP + H(+) [RHEA:39031]
  a 1,2-diacyl-sn-glycerol + UDP-alpha-D-glucose = a 1,2-diacyl-3-O-(beta-D-glucopyranosyl)-sn-glycerol + UDP + H(+) [RHEA:17285]
  a 1,2-diacyl-3-O-(beta-D-Glc-(1->6)-beta-D-Glc)-sn-glycerol + UDP-alpha-D-glucose = a 1,2-diacyl-3-O-(beta-D-Glc-(1->6)-beta-D-Glc-(1->6)-beta-D-Glc)-sn-glycerol + UDP + H(+) [RHEA:39027]
